Pyrimidine catabolism in Ralstonia insidiosa FC1138
Subsystem of AGORA2 Ralstonia insidiosa FC1138, a genome-scale metabolic model of Ralstonia insidiosa FC1138, version 2.01. It holds 17 reactions and 11 genes.

reaction | equation | compartment | EC | gene rule | PMID
Cytosine Deaminase | cytosine + H2O + H+ → Ammonium + uracil | cytosol | 3.5.4.1 | ACS15_RS07255 | -
Dihydropyrimidinase (5, 6-Dihydrouracil) | 5,6-dihydrouracil + H2O → N-carbamoyl-beta-alaninate + H+ | cytosol | 3.5.2.2 | ACS15_RS10045 | -
B-Ureidopropionase | N-carbamoyl-beta-alaninate + H2O + 2 H+ → beta-alanine + CO2 + Ammonium | cytosol | 3.5.1.6 | ACS15_RS19525 or ACS15_RS10065 | -
Dihydropyrimidinase (Dihydrothymine) | 5,6-dihydrothymine + H2O → 3-Ureidoisobutyrate + H+ | cytosol | 3.5.2.2 | ACS15_RS10045 | -
Beta-Ureidopropionase (D-3-Amino-Isobutanoate Forming) | 3-Ureidoisobutyrate + H2O + 2 H+ → D-3-Amino-isobutanoate + CO2 + Ammonium | cytosol | - | ACS15_RS19525 or ACS15_RS10065 | -
Dihydrothymin Dehydrogenase (NADP) | 5,6-dihydrothymine + NADP+ ⇌ H+ + NADPH + Thymine | cytosol | 1.3.1.2 | ACS15_RS10055 | -
Thymidine Phosphorylase | phosphate + Thymidine ⇌ 2-Deoxy-D-ribose 1-phosphate + Thymine | cytosol | 2.4.2.2, 2.4.2.4 | ACS15_RS21695 | -
dihydrouracil dehydrogenase (NADP) irreversible | 5,6-dihydrouracil + NADP+ → H+ + NADPH + uracil | cytosol | - | ACS15_RS10055 | -
DUTP Diphosphatase | dUTP + H2O → dUMP + H+ + Diphosphate | cytosol | 3.6.1.-, 3.6.1.23, 3.6.1.9 | ACS15_RS13070 | -
5-Nucleotidase (dUMP) | dUMP + H2O → Deoxyuridine + phosphate | cytosol | 3.1.3.5, 3.1.3.89 | (ACS15_RS12045 or ACS15_RS16600) or ACS15_RS10220 | -
5-Methylcytosine aminohydrolase | 5-Methylcytosine + H2O + H+ → Ammonium + Thymine | cytosol | 3.5.4.1 | ACS15_RS07255 | -
5-Nucleotidase (dCMP) | dCMP + H2O → Deoxycytidine + phosphate | cytosol | 3.1.3.5, 3.1.3.89 | ACS15_RS16600 or ACS15_RS12045 | -
5-Nucleotidase (CMP) | CMP + H2O → Cytidine + phosphate | cytosol | 3.1.3.5, 3.1.3.91 | ACS15_RS12045 or ACS15_RS16600 | -
pyrimidine nucleoside phosphorylase cytosine | cytosine + alpha-D-Ribose 1-phosphate ⇌ Cytidine + phosphate | cytosol | 2.4.2.2 | - | -
5-Nucleotidase (dTMP) | dTMP + H2O → phosphate + Thymidine | cytosol | 3.1.3.35, 3.1.3.5, 3.1.3.89 | ACS15_RS12045 or ACS15_RS16600 | -
P1,P4-Bis(5-nucleosyl)-tetraphosphate nucleotidohydrolase | H2O + P1,P4-Bis(5-uridyl) tetraphosphate; UppppU ⇌ 2 H+ + UMP + UTP | cytosol | 3.6.1.17 | ACS15_RS23480 | -
5-Nucleotidase (UMP) | H2O + UMP → phosphate + Uridine | cytosol | 3.1.3.5 | ACS15_RS16600 or ACS15_RS12045 | -

Genes: ACS15_RS19525, ACS15_RS10065, ACS15_RS07255, ACS15_RS10045, ACS15_RS10055, ACS15_RS13070, ACS15_RS12045, ACS15_RS16600, ACS15_RS10220, ACS15_RS21695, ACS15_RS23480